Organism: Bos taurus. Proteins placed by automatic annotation (unreviewed entries).

Sub-pathway: D-ribose 5-phosphate from D-ribulose 5-phosphate (non-oxidative stage)
Step 1 of 1: ribose-5-phosphate isomerase (EC 5.3.1.6). Genes: RPIA (G5E534)
  aldehydo-D-ribose 5-phosphate = D-ribulose 5-phosphate [RHEA:14657]

Sub-pathway: D-glyceraldehyde 3-phosphate and beta-D-fructose 6-phosphate from D-ribose 5-phosphate and D-xylulose 5-phosphate (non-oxidative stage)
Step 2 of 3: transaldolase (EC 2.2.1.2). Genes: TALDO1 (G5E5C8)
  D-sedoheptulose 7-phosphate + D-glyceraldehyde 3-phosphate = D-erythrose 4-phosphate + beta-D-fructose 6-phosphate [RHEA:17053]

Sub-pathway: D-ribulose 5-phosphate from D-glucose 6-phosphate (oxidative stage)
Step 1 of 3: glucose-6-phosphate dehydrogenase (NADP(+)) (EC 1.1.1.49); glucose-6-phosphate dehydrogenase [NAD(P)(+)] (EC 1.1.1.363). Genes: G6PD (F1MMK2), Q5EM56
  D-glucose 6-phosphate + NADP(+) = 6-phospho-D-glucono-1,5-lactone + NADPH + H(+) [RHEA:15841]
Step 2 of 3: 6-phosphogluconolactonase (EC 3.1.1.31). Genes: PGLS (F1MM83)
  6-phospho-D-glucono-1,5-lactone + H2O = 6-phospho-D-gluconate + H(+) [RHEA:12556]
Step 2 of 3: 6-phosphogluconolactonase (EC 3.1.1.31); glucose-6-phosphate dehydrogenase (NADP(+)) (EC 1.1.1.49); glucose-6-phosphate dehydrogenase [NAD(P)(+)] (EC 1.1.1.363); glucose 1-dehydrogenase [NAD(P)(+)] (EC 1.1.1.47). Genes: SPSB1 (A0A3Q1LRN7)
  6-phospho-D-glucono-1,5-lactone + H2O = 6-phospho-D-gluconate + H(+) [RHEA:12556]
  D-glucose 6-phosphate + NADP(+) = 6-phospho-D-glucono-1,5-lactone + NADPH + H(+) [RHEA:15841]
  D-glucose 6-phosphate + NAD(+) = 6-phospho-D-glucono-1,5-lactone + NADH + H(+) [RHEA:38215]
  D-glucosamine 6-phosphate + NADP(+) = 2-amino-2-deoxy-6-phospho-D-glucono-1,5-lactone + NADPH + 2 H(+) [RHEA:62088]
  D-glucose 6-sulfate + NADP(+) = 6-sulfo-D-glucono-1,5-lactone + NADPH + H(+) [RHEA:62080]
  D-galactose 6-phosphate + NADP(+) = 6-phospho-D-galactono-1,5-lactone + NADPH + H(+) [RHEA:62072]
  D-glucose + NADP(+) = D-glucono-1,5-lactone + NADPH + H(+) [RHEA:14405]
  D-glucose + NAD(+) = D-glucono-1,5-lactone + NADH + H(+) [RHEA:14293]
  2-deoxy-D-glucose 6-phosphate + NADP(+) = 2-deoxy-6-phospho-D-glucono-1,5-lactone + NADPH + H(+) [RHEA:62068]
  D-galactose 6-phosphate + NAD(+) = 6-phospho-D-galactono-1,5-lactone + NADH + H(+) [RHEA:62076]
  2-deoxy-D-glucose 6-phosphate + NAD(+) = 2-deoxy-6-phospho-D-glucono-1,5-lactone + NADH + H(+) [RHEA:62064]
Step 3 of 3: phosphogluconate dehydrogenase (NADP(+)-dependent, decarboxylating) (EC 1.1.1.44). Genes: PGD (Q3ZCI4), Q862J6
  6-phospho-D-gluconate + NADP(+) = D-ribulose 5-phosphate + CO2 + NADPH [RHEA:10116]

Not placed at a step:
Other members. Genes: H6PD (Q0P587)

Pathway: pentose phosphate pathway (carbohydrate degradation) in Bos taurus.
